Pathway: Aminoacyl-tRNA biosynthesis - Sediminibacillus dalangtanensis
KEGG pathway sedd00970
Organism: Sediminibacillus dalangtanensis (Prokaryotes > Bacteria > Bacilli > Sediminibacillus)
The steps and any description are KEGG's general ones. This genome's genes are matched to them by orthology.
Class: Genetic Information Processing > Translation

Reactions:
* L-Asparaginyl-tRNA(Asn) => L-Aspartyl-tRNA(Asn). L-Asparaginyl-tRNA(Asn) + L-Glutamate + Orthophosphate + ADP <=> L-Aspartyl-tRNA(Asn) + L-Glutamine + ATP + H2O (R04212, EC 6.3.5.6). Catalysed by aspartyl-tRNA(Asn)/glutamyl-tRNA(Gln) amidotransferase subunit A: gatA (ERJ70_02235); aspartyl-tRNA(Asn)/glutamyl-tRNA(Gln) amidotransferase subunit B: gatB (ERJ70_02240); aspartyl-tRNA(Asn)/glutamyl-tRNA(Gln) amidotransferase subunit C: gatC (ERJ70_02230).
* L-Glutamate => L-Glutamyl-tRNA(Gln). ATP + L-Glutamate + tRNA(Gln) <=> AMP + Diphosphate + L-Glutamyl-tRNA(Gln) (R03651, EC 6.1.1.24). Catalysed by nondiscriminating glutamyl-tRNA synthetase: ERJ70_19735.
* Glutaminyl-tRNA => L-Glutamyl-tRNA(Gln). Glutaminyl-tRNA + L-Glutamate + Orthophosphate + ADP <=> L-Glutamyl-tRNA(Gln) + L-Glutamine + ATP + H2O (R03905, EC 6.3.5.7). Catalysed by aspartyl-tRNA(Asn)/glutamyl-tRNA(Gln) amidotransferase subunit A: gatA; aspartyl-tRNA(Asn)/glutamyl-tRNA(Gln) amidotransferase subunit B: gatB; aspartyl-tRNA(Asn)/glutamyl-tRNA(Gln) amidotransferase subunit C: gatC.
* L-Glutamate => L-Glutamyl-tRNA(Glu). tRNA(Glu) + L-Glutamate + ATP <=> L-Glutamyl-tRNA(Glu) + Diphosphate + AMP (R05578, EC 6.1.1.24). Catalysed by nondiscriminating glutamyl-tRNA synthetase: ERJ70_19735.

Other genes on the map:
* ERJ70_00380: tRNA-Ala [K14218]
* ERJ70_00450: tRNA-Ala [K14218]
* ERJ70_02855: tRNA-Ala [K14218]
* ERJ70_19665: tRNA-Ala [K14218]
* ERJ70_01675: tRNA-Arg [K14219]
* ERJ70_12240: tRNA-Arg [K14219]
* ERJ70_14055: tRNA-Arg [K14219]
* ERJ70_19180: tRNA-Arg [K14219]
* ERJ70_19655: tRNA-Arg [K14219]
* ERJ70_00395: tRNA-Asn [K14220]
* ERJ70_01635: tRNA-Asn [K14220]
* ERJ70_03145: tRNA-Asn [K14220]
* ERJ70_11375: tRNA-Asn [K14220]
* ERJ70_01650: tRNA-Asp [K14221]
* ERJ70_01715: tRNA-Asp [K14221]
* ERJ70_03170: tRNA-Asp [K14221]
* ERJ70_03205: tRNA-Cys [K14222]
* ERJ70_00430: tRNA-Gln [K14223]
* ERJ70_01655: tRNA-Gln [K14223]
* ERJ70_03195: tRNA-Gln [K14223]
* ERJ70_11230: tRNA-Gln [K14223]
* ERJ70_00410: tRNA-Glu [K14224]
* ERJ70_01645: tRNA-Glu [K14224]
* ERJ70_03155: tRNA-Glu [K14224]
* ERJ70_00445: tRNA-Gly [K14225]
* ERJ70_01685: tRNA-Gly [K14225]
* ERJ70_03200: tRNA-Gly [K14225]
* ERJ70_03860: tRNA-Gly [K14225]
* ERJ70_12245: tRNA-Gly [K14225]
* ERJ70_19645: tRNA-Gly [K14225]
* ERJ70_03190: tRNA-His [K14226]
* ERJ70_11365: tRNA-His [K14226]
* ERJ70_00375: tRNA-Ile [K14227]
* ERJ70_01690: tRNA-Ile [K14227]
* ERJ70_00440: tRNA-Leu [K14228]
* ERJ70_01665: tRNA-Leu [K14228]
* ERJ70_01670: tRNA-Leu [K14228]
* ERJ70_03210: tRNA-Leu [K14228]
* ERJ70_19640: tRNA-Leu [K14228]
* ERJ70_19650: tRNA-Leu [K14228]
* ERJ70_00435: tRNA-Lys [K14229]
* ERJ70_01660: tRNA-Lys [K14229]
* ERJ70_19635: tRNA-Lys [K14229]
* ERJ70_01710: tRNA-Met [K14230]
* ERJ70_03165: tRNA-Met [K14230]
* ERJ70_11360: tRNA-Ile [K14230]
* ERJ70_11370: tRNA-Met [K14230]
* ERJ70_19525: tRNA-Met [K14230]
* ERJ70_03175: tRNA-Phe [K14231]
* ERJ70_11350: tRNA-Phe [K14231]
* ERJ70_01680: tRNA-Pro [K14232]
* ERJ70_19660: tRNA-Pro [K14232]
* ERJ70_01640: tRNA-Ser [K14233]
* ERJ70_03150: tRNA-Ser [K14233]
* ERJ70_11355: tRNA-Ser [K14233]
* ERJ70_15605: tRNA-Ser [K14233]
* ERJ70_19160: tRNA-Ser [K14233]
* ERJ70_00400: tRNA-Thr [K14234]
* ERJ70_00420: tRNA-Thr [K14234]
* ERJ70_15610: tRNA-Thr [K14234]
* ERJ70_19630: tRNA-Thr [K14234]
* ERJ70_03185: tRNA-Trp [K14235]
* ERJ70_00425: tRNA-Tyr [K14236]
* ERJ70_03180: tRNA-Tyr [K14236]
* ERJ70_00415: tRNA-Val [K14237]
* ERJ70_03160: tRNA-Val [K14237]
* ERJ70_05055: tRNA-Val [K14237]
* ERJ70_19625: tRNA-Val [K14237]
* ERJ70_07610: tRNA-Sec [K14238]

Compounds on the reference map, across all species:
L-Glutamate; Glycine; L-Alanine; L-Lysine; L-Aspartate; L-Arginine; L-Glutamine; L-Serine; L-Methionine; L-Tryptophan; L-Phenylalanine; L-Tyrosine; L-Cysteine; Tetrahydrofolate; L-Leucine; L-Histidine; L-Proline; L-Asparagine; L-Valine; L-Threonine; 10-Formyltetrahydrofolate; L-Isoleucine; L-Alanyl-tRNA; O-Phospho-L-serine; L-Lysyl-tRNA; L-Leucyl-tRNA; L-Arginyl-tRNA(Arg); Glutaminyl-tRNA; Glycyl-tRNA(Gly); L-Methionyl-tRNA; L-Seryl-tRNA(Ser); L-Valyl-tRNA(Val); L-Prolyl-tRNA(Pro); L-Tyrosyl-tRNA(Tyr); L-Aspartyl-tRNA(Asp); L-Glutamyl-tRNA(Glu); L-Histidyl-tRNA(His); L-Threonyl-tRNA(Thr); L-Cysteinyl-tRNA(Cys); L-Isoleucyl-tRNA(Ile); N-Formylmethionyl-tRNA; L-Asparaginyl-tRNA(Asn); L-Phenylalanyl-tRNA(Phe); L-Tryptophanyl-tRNA(Trp); L-Glutamyl-tRNA(Gln); L-Aspartyl-tRNA(Asn); L-Seryl-tRNA(Sec); L-Selenocysteinyl-tRNA(Sec); L-Pyrrolysine; O-Phosphoseryl-tRNA(Sec); O-Phosphoseryl-tRNA(Cys); L-Pyrrolysyl-tRNA(Pyl)

Related pathways:
* Alanine, aspartate and glutamate metabolism; Glycine, serine and threonine metabolism; Cysteine and methionine metabolism; Valine, leucine and isoleucine biosynthesis; Lysine biosynthesis; Arginine and proline metabolism; Histidine metabolism; Tryptophan metabolism; Phenylalanine, tyrosine and tryptophan biosynthesis
